Organism: Estrella lausannensis. Proteins placed by automatic annotation (unreviewed entries).

Sub-pathway: malonyl-CoA from acetyl-CoA
Step 1 of 1: biotin carboxylase (EC 6.3.4.14). Genes: accC (ELAC_1944, A0A0H5DSI9)
  N(6)-biotinyl-L-lysyl-[protein] + hydrogencarbonate + ATP = N(6)-carboxybiotinyl-L-lysyl-[protein] + ADP + phosphate + H(+) [RHEA:13501]
Step 1 of 1: acetyl-CoA carboxytransferase (EC 2.1.3.15). Genes: accD (ELAC_0263, A0A0H5DQ28), accA (ELAC_1091, A0A0H5E5B8)
  N(6)-carboxybiotinyl-L-lysyl-[protein] + acetyl-CoA = N(6)-biotinyl-L-lysyl-[protein] + malonyl-CoA [RHEA:54728]

Pathway: malonyl-CoA biosynthesis (lipid metabolism) in Estrella lausannensis.
